Peptidoglycan recycling in Shigella sonnei Ss046

Class: Cell wall biogenesis. Proteins placed by automatic annotation (unreviewed entries).

Member: UDP-N-acetylmuramate L-alanyl-gamma-D-glutamyl-meso-2,6-diaminoheptanedioate ligase (EC 6.3.2.45). Genes: yjfG (SSON_4414, Q3YUB8)
  UDP-N-acetyl-alpha-D-muramate + L-alanyl-gamma-D-glutamyl-meso-2,6-diaminopimelate + ATP = UDP-N-acetyl-alpha-D-muramoyl-L-alanyl-gamma-D-glutamyl-meso-2,6-diaminopimelate + ADP + phosphate + H(+) [RHEA:29563]
